EMBL GEMs Sunxiuqinia elliptica CGMCC 1 9156: genome-scale metabolic model of Sunxiuqinia elliptica CGMCC 1 9156
Built automatically with CarveMe from the RefSeq genome (Machado et al. 2018, PMID 30192979).

The model has 1553 reactions, 1137 metabolites and 749 genes. Metabolites by compartment: cytosol 822, periplasm 163, extracellular space 152.
The model file names no subsystems; reactions are grouped by the subsystem or pathway that their identifiers have in BiGG, VMH, KEGG or MetaCyc, so a group may be only a fragment of its pathway.

Subsystems (reactions, genes):
- Exchange and demand reactions: 153, 0
- Cell Envelope Biosynthesis: 127, 44
- Cofactor and Prosthetic Group Biosynthesis: 125, 116
- Transport, Inner Membrane: 93, 36
- Glycerophospholipid metabolism: 93, 14
- Nucleotide Salvage Pathway: 93, 49
- Alternate Carbon Metabolism: 92, 84
- Transport, Outer Membrane Porin: 67, 4
- Transport: 58, 41
- Lipopolysaccharide Biosynthesis / Recycling: 45, 29
- Transport, extracellular: 40, 25
- Murein Recycling: 29, 17
- Membrane Lipid Metabolism: 28, 11
- Arginine and proline metabolism: 24, 19
- Purine and Pyrimidine Biosynthesis: 23, 27
- Tyrosine, Tryptophan, and Phenylalanine Metabolism: 23, 25
- Inorganic Ion Transport and Metabolism: 23, 19
- Methionine Metabolism: 18, 18
- Glycolysis / Gluconeogenesis: 17, 26
- Valine, leucine, and isoleucine metabolism: 15, 16
- Histidine metabolism: 14, 13
- Oxidative Phosphorylation: 14, 18
- Murein Biosynthesis: 13, 5
- Cysteine Metabolism: 13, 20
- Folate Metabolism: 13, 9
- Reactions with no subsystem: 13, 11
- Pentose phosphate pathway: 13, 14
- Transport, Outer Membrane: 11, 6
- Threonine and Lysine Metabolism: 11, 13
- Alanine and Aspartate Metabolism: 9, 13
- Glycine and Serine Metabolism: 9, 12
- Membrane Metabolism: 9, 0
- Citric Acid Cycle: 8, 14
- Vitamins and Cofactor Biosynthesis: 8, 5
- Nitrogen metabolism: 8, 5
- Amino Acid Metabolism: 7, 5
- Glutamate metabolism: 7, 11
- Pyruvate metabolism: 6, 8
- Lysine metabolism: 6, 4
- Energy Metabolism: 6, 9
- Amino acids and related molecules: 6, 3
- NAD Metabolism: 6, 6
- 4 hydroxyphenylacetate catabolism: 5, 2
- TCA cycle: 5, 6
- Fatty Acid Metabolism: 5, 0
- Central Metabolism: 5, 9
- Anaplerotic Reactions: 5, 6
- PHAs Metabolism: 4, 1
- Lipids: 4, 1
- Lysine biosynthesis: 4, 3
- Methylglyoxal Metabolism: 4, 4
- Pyrimidine metabolism: 4, 4
- Xylan Metabolism: 4, 1
- Fatty Acid Degradation: 3, 3
- Nucleotides and nucleic acids: 3, 3
- Nucleotide Metabolism: 3, 3
- Purine metabolism: 3, 2
- Starch metabolism: 3, 2
- Starch and sucrose metabolism: 3, 4
- Butanoate metabolism: 3, 2
- Fatty acid activation: 3, 3
- Glyoxylate and dicarboxylate metabolism: 3, 2
- Glycine, serine, alanine, and threonine metabolism: 3, 3
- Fructose and mannose metabolism: 3, 3
- Mannan Metabolism: 3, 1
- Nucleotides: 2, 3
- Tryptophan metabolism: 2, 1
- Membrane bioenergetics: 2, 1
- Folate biosynthesis: 2, 3
- Riboflavin metabolism: 2, 2
- Respiratory chain: 2, 3
- Glycine, serine and threonine metabolism: 2, 0
- Glucan Metabolism: 2, 2
- Glyoxylate Metabolism: 2, 1
- Carbohydrates and related molecules: 2, 1
- Nitrite metabolism: 2, 2
- Tyrosine metabolism: 2, 1
- Laminarine Metabolism: 2, 2
- Biomass and maintenance functions: 2, 3
- Gluconeogenesis: 2, 1
- Respiration: 2, 1
- Aromatic Compound degradation: 2, 1
- Ubiquinone and other terpenoid-quinone biosynthesis: 1, 1
- Propanoate metabolism: 1, 2
- Coenzymes and prosthetic groups: 1, 0
- IMP Biosynthesis: 1, 1
- Stickland Reaction: 1, 1
- Glycerolipid metabolism: 1, 2
- Phenylalanine, tyrosine and tryptophan biosynthesis: 1, 2
- Sulfur metabolism: 1, 1
- Alternate Carbon and Nitrogen source, Amines and Polyamines Metabolism: 1, 1
- Other Amino Acid Metabolism: 1, 1
- Pyrimidine catabolism: 1, 2
- Fatty acid synthesis: 1, 0
- Wood Ljungadhl Pathway: 1, 1
- Iron uptake and metabolism: 1, 2
- Galactose metabolism: 1, 0
- One carbon pool by folate: 1, 2
- Glycogen Metabolism: 1, 1
- Glutathione metabolism: 1, 2
- Anaplerotic Pathway: 1, 0
- Polyprenyl Metabolism: 1, 0
- Inositol phosphate metabolism: 1, 0
- Nicotinate and nicotinamide metabolism: 1, 1
- Other: 1, 0
- Nitrate Reduction Pathway: 1, 0
- Photorespiration/Glyoxylate Degredation: 1, 1
- Aromatic Acid Breakdown: 1, 1
- Redox Metabolism: 1, 1
- Vitamin B6 metabolism: 1, 1
- Pyridoxine Metabolism: 1, 1
- Alternate Carbon source: 1, 0
- PEP-dependent transporter: 1, 0
- Secondary transporters: 1, 0
- Glycogen and sucrose metabolism: 1, 1
- SUCC transport: 1, 1
- Phosphate and sulfur: 1, 2
- Lipopolysaccharide biosynthesis: 1, 1
- Cofactor and Prosthetic Group Metabolism: 1, 5
- Thiamine metabolism: 1, 1

Biomass reaction Biomass reaction: 0.000215957 10-Formyltetrahydrofolate + 0.497466 L-Alanine + 0.000215957 S-Adenosyl-L-methionine + 0.286451 L-Arginine + 0.233442 L-Asparagine + 0.233442 L-Aspartate + 52.4155 ATP + 0.00504062 Calcium + 0.00504062 Chloride + 0.000557809 Coenzyme A + 9.68419e-05 Co2+ + 0.129292 CTP + 0.000686609 Cu2+ + 0.0886878 L-Cysteine + 0.0253397 DATP + 0.0261638 DCTP + 0.0261638 DGTP + 0.0253397 DTTP + 0.000215957 Flavin adenine dinucleotide oxidized + 0.00650293 Fe2+ + 0.00756142 Fe3+ + 0.254849 L-Glutamine + 0.254849 L-Glutamate + 0.59329 Glycine + 0.208303 GTP + 47.0666 H2O + 0.0917461 L-Histidine + 0.281354 L-Isoleucine + 0.189029 Potassium + 0.436303 L-Leucine + 0.332324 L-Lysine + 0.148832 L-Methionine + 0.00840103 Magnesium + 0.000215957 5,10-Methylenetetrahydrofolate + 0.000669178 Mn2+ + 9.68419e-05 Menaquinol 8 + 0.00177318 Nicotinamide adenine dinucleotide + 0.000432883 Nicotinamide adenine dinucleotide phosphate + 0.179414 L-Phenylalanine + 0.214074 L-Proline + 0.000215957 Pyridoxal 5'-phosphate + 0.000215957 Riboflavin + 0.208977 L-Serine + 0.004201 Sulfate + 0.000215957 5,6,7,8-Tetrahydrofolate + 0.000215957 Thiamine diphosphate + 0.245675 L-Threonine + 0.0550478 L-Tryptophan + 0.133541 L-Tyrosine + 0.0968419 Undecaprenyl-diphospho-N-acetylmuramoyl-(N-acetylglucosamine)-L-ala-D-glu-meso-2,6-diaminopimeloyl-D-ala-D-ala + 0.139553 UTP + 0.409798 L-Valine + 0.000330231 Zinc => 52.2462 ADP + 52.2462 H+ + 52.242 Phosphate + 0.749462 Diphosphate